A KEGG organism pathway
Organism: Pelagibacterium halotolerans (Prokaryotes > Bacteria > Alphaproteobacteria > Pelagibacterium)
Projected from a reference pathway through KEGG orthologs, so not all of it need apply to this organism.

Reactions:
* Palmitoyl-CoA => Hexadecanoic acid. Palmitoyl-CoA + H2O <=> CoA + Hexadecanoic acid (R01274, EC 3.1.2.-). Catalysed by acyl-CoA thioesterase: KKY_2133.

Name of this pathway: Biosynthesis of unsaturated fatty acids - Pelagibacterium halotolerans
KEGG pathway phl01040
Class: Metabolism > Lipid metabolism
